EMBL GEMs Dechloromonas denitrificans ATCC BAA 841: Central Metabolism
Organism: Dechloromonas denitrificans ATCC BAA 841
3 reactions and 4 genes.
The model file names no subsystems; reactions are grouped by the subsystem or pathway that their identifiers have in BiGG, VMH, KEGG or MetaCyc, so a group may be only a fragment of its pathway.

1. Glycerol-3-phosphate dehydrogenase (FAD), EC 1.1.99.5
   FAD + Glycerol 3-phosphate → Dihydroxyacetone phosphate + FADH2  (cytosol)
   Genes: WP_066882963.1

2. 3-oxoacid CoA-transferase (Succinyl-CoA: acetoacetate), EC 2.8.3.5
   Acetoacetate + Succinyl-CoA → Acetoacetyl-CoA + Succinate  (cytosol)
   Genes: WP_066882908.1 or WP_083518397.1

3. Pyruvate synthase
   CoA + Pyruvate + Ferredoxin (oxidized form 4:2) → Acetyl-CoA + CO2 + H+ + Ferredoxin (reduced form 4:2)  (cytosol)
   Genes: WP_066886603.1

Genes: WP_066882963.1, WP_066882908.1, WP_083518397.1, WP_066886603.1